# Valine, leucine and isoleucine degradation - Chryseobacterium nepalense
KEGG pathway cnp00280
Organism: Chryseobacterium nepalense (Prokaryotes > Bacteria > Bacteroidota > Chryseobacterium)
Genes are placed on KEGG's reference pathway by orthology. The organism may not use every step.
Class: Metabolism > Amino acid metabolism

Propanoyl-CoA metabolism, propanoyl-CoA => succinyl-CoA (module M00741, partly present):
Step 1: Propanoyl-CoA => (S)-Methylmalonyl-CoA. Reaction R01859. No gene is listed for this step.
Step 2: (S)-Methylmalonyl-CoA <=> (R)-Methylmalonyl-CoA. (R)-Methylmalonyl-CoA <=> (S)-Methylmalonyl-CoA (R02765, EC 5.1.99.1). Catalysed by methylmalonyl-CoA/ethylmalonyl-CoA epimerase: mce (M0D58_14565).
Step 3: (R)-Methylmalonyl-CoA <=> Succinyl-CoA (R00833, EC 5.4.99.2). Catalysed by methylmalonyl-CoA mutase: M0D58_03540, scpA (M0D58_10300).

Further reactions:
  L-Leucine <=> 4-Methyl-2-oxopentanoate. L-Leucine + 2-Oxoglutarate <=> 4-Methyl-2-oxopentanoate + L-Glutamate (R01090, EC 2.6.1.42). Catalysed by branched-chain amino acid aminotransferase: M0D58_01810.
  4-Methyl-2-oxopentanoate + Thiamin diphosphate => 3-Methyl-1-hydroxybutyl-ThPP. 4-Methyl-2-oxopentanoate + Thiamin diphosphate <=> 3-Methyl-1-hydroxybutyl-ThPP + CO2 (R07601, EC 1.2.4.4). Catalysed by 2-oxoisovalerate dehydrogenase E1 component: M0D58_15440, M0D58_17000.
  3-Methyl-1-hydroxybutyl-ThPP + Enzyme N6-(lipoyl)lysine <=> [Dihydrolipoyllysine-residue (2-methylpropanoyl)transferase] S-(3-methylbutanoyl)dihydrolipoyllysine + Thiamin diphosphate (R07602, EC 1.2.4.4). Catalysed by 2-oxoisovalerate dehydrogenase E1 component: M0D58_15440, M0D58_17000.
  Enzyme N6-(dihydrolipoyl)lysine => Enzyme N6-(lipoyl)lysine. Enzyme N6-(dihydrolipoyl)lysine + NAD+ <=> Enzyme N6-(lipoyl)lysine + NADH + H+ (R07618, EC 1.8.1.4). Catalysed by dihydrolipoyl dehydrogenase: lpdA (M0D58_03895), lpdA (M0D58_05510).
  3-Methylcrotonyl-CoA => 3-Methylglutaconyl-CoA. ATP + 3-Methylcrotonyl-CoA + HCO3- <=> ADP + Orthophosphate + 3-Methylglutaconyl-CoA (R04138, EC 6.4.1.4). Catalysed by 3-methylcrotonyl-CoA carboxylase beta subunit: M0D58_14140.
  (S)-3-Hydroxy-3-methylglutaryl-CoA => Acetoacetate. (S)-3-Hydroxy-3-methylglutaryl-CoA <=> Acetyl-CoA + Acetoacetate (R01360, EC 4.1.3.4). Catalysed by hydroxymethylglutaryl-CoA lyase: M0D58_10765.
  3-Methyl-2-oxobutanoic acid + Thiamin diphosphate => 2-Methyl-1-hydroxypropyl-ThPP. 3-Methyl-2-oxobutanoic acid + Thiamin diphosphate <=> 2-Methyl-1-hydroxypropyl-ThPP + CO2 (R07599, EC 1.2.4.4). Catalysed by 2-oxoisovalerate dehydrogenase E1 component: M0D58_15440, M0D58_17000.
  2-Methyl-1-hydroxypropyl-ThPP + Enzyme N6-(lipoyl)lysine <=> [Dihydrolipoyllysine-residue (2-methylpropanoyl)transferase] S-(2-methylpropanoyl)dihydrolipoyllysine + Thiamin diphosphate (R07600, EC 1.2.4.4). Catalysed by 2-oxoisovalerate dehydrogenase E1 component: M0D58_15440, M0D58_17000.
  (S)-3-Methyl-2-oxopentanoic acid + Thiamin diphosphate => 2-Methyl-1-hydroxybutyl-ThPP. (S)-3-Methyl-2-oxopentanoic acid + Thiamin diphosphate <=> 2-Methyl-1-hydroxybutyl-ThPP + CO2 (R07603, EC 1.2.4.4). Catalysed by 2-oxoisovalerate dehydrogenase E1 component: M0D58_15440, M0D58_17000.
  Enzyme N6-(lipoyl)lysine + 2-Methyl-1-hydroxybutyl-ThPP => [Dihydrolipoyllysine-residue (2-methylpropanoyl)transferase] S-(2-methylbutanoyl)dihydrolipoyllysine + Thiamin diphosphate. 2-Methyl-1-hydroxybutyl-ThPP + Enzyme N6-(lipoyl)lysine <=> [Dihydrolipoyllysine-residue (2-methylpropanoyl)transferase] S-(2-methylbutanoyl)dihydrolipoyllysine + Thiamin diphosphate (R07604, EC 1.2.4.4). Catalysed by 2-oxoisovalerate dehydrogenase E1 component: M0D58_15440, M0D58_17000.
  2-Methylacetoacetyl-CoA => Propanoyl-CoA + Acetyl-CoA. Propanoyl-CoA + Acetyl-CoA <=> CoA + 2-Methylacetoacetyl-CoA (R00927, EC 2.3.1.16). Catalysed by acetyl-CoA acyltransferase: M0D58_02485.
  Acetyl-CoA <=> Acetoacetyl-CoA. 2 Acetyl-CoA <=> CoA + Acetoacetyl-CoA (R00238, EC 2.3.1.16, 2.3.1.9). Catalysed by acetyl-CoA C-acetyltransferase: M0D58_03460, M0D58_12275; acetyl-CoA acyltransferase: M0D58_02485.
  Acetyl-CoA + Acetoacetyl-CoA => (S)-3-Hydroxy-3-methylglutaryl-CoA. (S)-3-Hydroxy-3-methylglutaryl-CoA + CoA <=> Acetyl-CoA + H2O + Acetoacetyl-CoA (R01978, EC 2.3.3.10). Catalysed by hydroxymethylglutaryl-CoA synthase: M0D58_16120.
  Acetoacetate <=> Acetoacetyl-CoA. Succinyl-CoA + Acetoacetate <=> Succinate + Acetoacetyl-CoA (R00410, EC 2.8.3.5). Catalysed by 3-oxoacid CoA-transferase subunit A: M0D58_04805; 3-oxoacid CoA-transferase subunit B: M0D58_04795.
  L-Valine <=> 3-Methyl-2-oxobutanoic acid. L-Valine + 2-Oxoglutarate <=> 3-Methyl-2-oxobutanoic acid + L-Glutamate (R01214, EC 2.6.1.42). Catalysed by branched-chain amino acid aminotransferase: M0D58_01810.
  L-Isoleucine <=> (S)-3-Methyl-2-oxopentanoic acid. L-Isoleucine + 2-Oxoglutarate <=> (S)-3-Methyl-2-oxopentanoic acid + L-Glutamate (R02199, EC 2.6.1.42). Catalysed by branched-chain amino acid aminotransferase: M0D58_01810.
